Organism: Porphyromonas circumdentaria. Proteins placed by automatic annotation (unreviewed entries).

Sub-pathway: dUMP from dCTP (dUTP route)
Step 2 of 2: dUTP diphosphatase (EC 3.6.1.23). Genes: dut (SAMN02745171_00842, A0A1T4MN88)
  dUTP + H2O = dUMP + diphosphate + H(+) [RHEA:10248]

Pathway: dUMP biosynthesis (pyrimidine metabolism) in Porphyromonas circumdentaria.
